Hydrogen sulfide biosynthesis in Cognatiluteimonas weifangensis

Class: Sulfur metabolism. Proteins placed by automatic annotation (unreviewed entries).

Sub-pathway: sulfite from sulfate
Step 1 of 3: sulfate adenylyltransferase (EC 2.7.7.4). Genes: cysD (D0Y53_07570, A0A372DLV6)
  sulfate + ATP + H(+) = adenosine 5'-phosphosulfate + diphosphate [RHEA:18133]
Step 1 of 3: sulfate adenylyltransferase (EC 2.7.7.4); adenylyl-sulfate kinase (EC 2.7.1.25). Genes: cysN (D0Y53_07565, A0A372DM82)
  sulfate + ATP + H(+) = adenosine 5'-phosphosulfate + diphosphate [RHEA:18133]
  adenosine 5'-phosphosulfate + ATP = 3'-phosphoadenylyl sulfate + ADP + H(+) [RHEA:24152]
